Secondary metabolism > terpenoids > terpene biosynthesis > isopentenyl phosphate kinase
Oropetium thomaeum, MapMan bin assignment (PLAZA 5.0)

Identifier: 9.1.4.1
Parent bin: Secondary metabolism > terpenoids > terpene biosynthesis

Genes assigned to this bin (1):
- Ot_Chr3_g12618
